Pathway: Hippo signaling pathway - multiple species - Salvelinus namaycush (lake trout)
KEGG pathway snh04392
Organism: Salvelinus namaycush (lake trout) (Eukaryotes > Animals > Fishes > other Teleostei)
Genes are placed on KEGG's reference pathway by orthology. The organism may not use every step.
Class: Environmental Information Processing > Signal transduction

Interactions and regulation (reference wiring, genes placed by orthology)
* 120064830 [RASSF1] activates stk3.
* stk3 activates lats2 group (lats2, 120019677 [LATS1_2], 120024111 [LATS1_2], 120064073 [LATS1_2]) and 120021359 [MOB1]/120025902 [MOB1] by phosphorylation.
* lats2 group inhibits wwtr1/120052690 [WWTR1] by phosphorylation.
* rassf6 inhibits stk3.
* 120046971 [FAT4] indirectly activates nf2b/nf2a.
* 120029827 [CSNK1E] group (120029827 [CSNK1E], 120033923 [CSNK1E], 120037868 [CSNK1E], 120045709 [CSNK1E]) indirectly activates nf2b/nf2a.
* rassf4a inhibits stk3.
* limd1a group (limd1a, ajuba, 120024734 [AJUBA], 120030300 [AJUBA], 120031232 [AJUBA], 120056600 [AJUBA]) inhibits sav1/120023781 [SAV1] and lats2 group.
* 120046971 [FAT4] indirectly activates nf2b/nf2a.
* 120029827 [CSNK1E] group indirectly activates nf2b/nf2a.

Genes
* 120018241: serine/threonine-protein kinase PAK 1-like [K04409; EC 2.7.11.1]
* 120028675: serine/threonine-protein kinase PAK 1-like [K04409; EC 2.7.11.1]
* stk3 (120026944): serine/threonine-protein kinase 3 isoform X1 [K04412]
* 120021359: MOB kinase activator 1B [K06685]
* 120025902: MOB kinase activator 1B-like [K06685]
* 120019677: serine/threonine-protein kinase LATS1-like [K08791; EC 2.7.11.1]
* 120024111: serine/threonine-protein kinase LATS1-like [K08791; EC 2.7.11.1]
* lats2 (120058416): serine/threonine-protein kinase LATS2 [K08791; EC 2.7.11.1]
* 120064073: serine/threonine-protein kinase LATS2-like [K08791; EC 2.7.11.1]
* 120029827: casein kinase I-like [K08960; EC 2.7.11.1]
* 120033923: casein kinase I-like [K08960; EC 2.7.11.1]
* 120037868: casein kinase I [K08960; EC 2.7.11.1]
* 120045709: casein kinase I-like [K08960; EC 2.7.11.1]
* 120064830: LOW QUALITY PROTEIN: ras association domain-containing protein 1-like [K09850]
* rassf4a (120017491): ras association domain-containing protein 4a [K09851]
* rassf6 (120037829): Ras association domain-containing protein 6 [K09854]
* 120046971: protocadherin Fat 4-like [K16669]
* 120024734: Wilms tumor protein 1-interacting protein homolog [K16682]
* 120030300: LIM domain-containing protein ajuba-like isoform X1 [K16682]
* 120031232: LIM domain-containing protein 1-like isoform X1 [K16682]
* limd1a (120047679): LIM domain-containing protein 1 [K16682]
* ajuba (120049715): LIM domain-containing protein ajuba isoform X1 [K16682]
* 120056600: Wilms tumor protein 1-interacting protein homolog [K16682]
* nf2b (120021544): neurofibromin 2b (merlin) isoform X1 [K16684]
* nf2a (120043785): neurofibromin 2a (merlin) [K16684]
* 120023781: scaffold protein salvador [K16686]
* sav1 (120060123): scaffold protein salvador [K16686]
* 120052690: WW domain-containing transcription regulator protein 1 [K16820]
* wwtr1 (120055072): WW domain-containing transcription regulator protein 1 [K16820]
